Secondary metabolism > terpenoids > methylerythritol phosphate (MEP) pathway > 1-deoxy-d-xylulose 5-phosphate import > D-xylulose kinase
Eragrostis curvula, MapMan bin assignment (PLAZA 5.0)

Identifier: 9.1.2.1.1
Parent bin: Secondary metabolism > terpenoids > methylerythritol phosphate (MEP) pathway > 1-deoxy-d-xylulose 5-phosphate import

Genes assigned to this bin (2):
- EJB05_00070
- EJB05_10910
